L-phenylalanine degradation in Geodermatophilus ruber

Class: Amino-acid degradation. Proteins placed by automatic annotation (unreviewed entries).

Other members. Genes: SAMN04488085_102104 (A0A1I4A895)
